Protein glycosylation in Paragonimus westermani

Class: Protein modification. Proteins placed by automatic annotation (unreviewed entries).

Member: alpha-1,3-mannosyl-glycoprotein 2-beta-N-acetylglucosaminyltransferase (EC 2.4.1.101). Genes: DEA37_0004212 (A0A5J4NF08), DEA37_0004381 (A0A5J4NWT0)
  N(4)-(alpha-D-Man-(1->3)-[alpha-D-Man-(1->3)-[alpha-D-Man-(1->6)]-alpha-D-Man-(1->6)]-beta-D-Man-(1->4)-beta-D-GlcNAc-(1->4)-beta-D-GlcNAc)-L-asparaginyl-[protein] (N-glucan mannose isomer 5A1,2) + UDP-N-acetyl-alpha-D-glucosamine = N(4)-{beta-D-GlcNAc-(1->2)-alpha-D-Man-(1->3)-[alpha-D-Man-(1->3)-[alpha-D-Man-(1->6)]-alpha-D-Man-(1->6)]-beta-D-Man-(1->4)-beta-D-GlcNAc-(1->4)-beta-D-GlcNAc}-L-asparaginyl-[protein] + UDP + H(+) [RHEA:11456]
Member: UDP-N-acetylglucosamine--dolichyl-phosphate N-acetylglucosaminephosphotransferase (EC 2.7.8.15). Genes: DEA37_0008546 (A0A5J4NXC9)
  a di-trans,poly-cis-dolichyl phosphate + UDP-N-acetyl-alpha-D-glucosamine = an N-acetyl-alpha-D-glucosaminyl-diphospho-di-trans,poly-cis-dolichol + UMP [RHEA:13289]
Member: dolichyldiphosphatase (EC 3.6.1.43). Genes: DEA37_0004500 (A0A5J4NPH7)
  a di-trans,poly-cis-dolichyl diphosphate + H2O = a di-trans,poly-cis-dolichyl phosphate + phosphate + H(+) [RHEA:14385]
Member: alpha-1,6-mannosyl-glycoprotein 6-beta-N-acetylglucosaminyltransferase (EC 2.4.1.155). Genes: DEA37_0007676 (A0A5J4N979), DEA37_0013925 (A0A5J4ND72), DEA37_0009625 (A0A5J4P1I8)
  N(4)-{beta-D-GlcNAc-(1->2)-[beta-D-GlcNAc-(1->4)]-alpha-D-Man-(1->3)-[beta-D-GlcNAc-(1->2)-alpha-D-Man-(1->6)]-beta-D-Man-(1->4)-beta-D-GlcNAc-(1->4)-beta-D-GlcNAc}-L-asparaginyl-[protein] + UDP-N-acetyl-alpha-D-glucosamine = N(4)-{beta-D-GlcNAc-(1->2)-[beta-D-GlcNAc-(1->4)]-alpha-D-Man-(1->3)-[beta-D-GlcNAc-(1->2)-[beta-D-GlcNAc-(1->6)]-alpha-D-Man-(1->6)]-beta-D-Man-(1->4)-beta-D-GlcNAc-(1->4)-beta-D-GlcNAc}-L-asparaginyl-[protein] + UDP + H(+) [RHEA:16921]
Member: dolichyl-diphosphooligosaccharide--protein glycotransferase (EC 2.4.99.18). Genes: DEA37_0003000 (A0A5J4NFV5), DEA37_0007387 (A0A5J4NUZ3), DEA37_0006974 (A0A5J4NYF6)
  a di-trans,poly-cis-dolichyl diphosphooligosaccharide + L-asparaginyl-[protein] = N(4)-(oligosaccharide-(1->4)-N-acetyl-beta-D-glucosaminyl-(1->4)-N-acetyl-beta-D-glucosaminyl)-L-asparaginyl-[protein] + a di-trans,poly-cis-dolichyl diphosphate + H(+) [RHEA:22980]
Member: galactosylgalactosylxylosylprotein 3-beta-glucuronosyltransferase (EC 2.4.1.135). Genes: DEA37_0003185 (A0A5J4N9T7)
  3-O-(beta-D-galactosyl-(1->3)-beta-D-galactosyl-(1->4)-beta-D-xylosyl)-L-seryl-[protein] + UDP-alpha-D-glucuronate = 3-O-(beta-D-GlcA-(1->3)-beta-D-Gal-(1->3)-beta-D-Gal-(1->4)-beta-D-Xyl)-L-seryl-[protein] + UDP + H(+) [RHEA:24168]
Member: GDP-Man:Man1GlcNAc2-PP-dolichol alpha-1,3-mannosyltransferase (EC 2.4.1.132); GDP-Man:Man2GlcNAc2-PP-dolichol alpha-1,6-mannosyltransferase (EC 2.4.1.257). Genes: DEA37_0006178 (A0A5J4P163)
  a beta-D-Man-(1->4)-beta-D-GlcNAc-(1->4)-alpha-D-GlcNAc-diphospho-di-trans,poly-cis-dolichol + GDP-alpha-D-mannose = an alpha-D-Man-(1->3)-beta-D-Man-(1->4)-beta-D-GlcNAc-(1->4)-alpha-D-GlcNAc-diphospho-di-trans,poly-cis-dolichol + GDP + H(+) [RHEA:29515]
  an alpha-D-Man-(1->3)-beta-D-Man-(1->4)-beta-D-GlcNAc-(1->4)-alpha-D-GlcNAc-diphospho-di-trans,poly-cis-dolichol + GDP-alpha-D-mannose = an alpha-D-Man-(1->3)-[alpha-D-Man-(1->6)]-beta-D-Man-(1->4)-beta-D-GlcNAc-(1->4)-alpha-D-GlcNAc-diphospho-di-trans,poly-cis-dolichol + GDP + H(+) [RHEA:29519]
Member: dolichyl-P-Man:Man7GlcNAc2-PP-dolichol alpha-1,6-mannosyltransferase (EC 2.4.1.260). Genes: DEA37_0008305 (A0A5J4NE50)
  an alpha-D-Man-(1->2)-alpha-D-Man-(1->2)-alpha-D-Man-(1->3)-[alpha-D-Man-(1->2)-alpha-D-Man-(1->3)-alpha-D-Man-(1->6)]-beta-D-Man-(1->4)-beta-D-GlcNAc-(1->4)-alpha-D-GlcNAc-diphospho-di-trans,poly-cis-dolichol + a di-trans,poly-cis-dolichyl beta-D-mannosyl phosphate = an alpha-D-Man-(1->2)-alpha-D-Man-(1->2)-alpha-D-Man-(1->3)-[alpha-D-Man-(1->2)-alpha-D-Man-(1->3)-[alpha-D-Man-(1->6)]-alpha-D-Man-(1->6)]-beta-D-Man-(1->4)-beta-D-GlcNAc-(1->4)-alpha-D-GlcNAc-diphospho-di-trans,poly-cis-dolichol + a di-trans,poly-cis-dolichyl phosphate + H(+) [RHEA:29535]
Member. Genes: DEA37_0013106 (A0A5J4NT60)
  N(4)-(alpha-D-Man-(1->2)-alpha-D-Man-(1->2)-alpha-D-Man-(1->3)-[alpha-D-Man-(1->2)-alpha-D-Man-(1->3)-[alpha-D-Man-(1->2)-alpha-D-Man-(1->6)]-alpha-D-Man-(1->6)]-beta-D-Man-(1->4)-beta-D-GlcNAc-(1->4)-beta-D-GlcNAc)-L-asparaginyl-[protein] (N-glucan mannose isomer 9A1,2,3B1,2,3) + UDP-alpha-D-glucose = N(4)-(alpha-D-Glc-(1->3)-alpha-D-Man-(1->2)-alpha-D-Man-(1->2)-alpha-D-Man-(1->3)-[alpha-D-Man-(1->2)-alpha-D-Man-(1->3)-[alpha-D-Man-(1->2)-alpha-D-Man-(1->6)]-alpha-D-Man-(1->6)]-beta-D-Man-(1->4)-beta-D-GlcNAc-(1->4)-beta-D-GlcNAc)-L-asparaginyl-[protein] + UDP + H(+) [RHEA:61304]
Member: polyprenal reductase (EC 1.3.1.94). Genes: DEA37_0004389 (A0A5J4NQV1)
  a di-trans,poly-cis-dolichal + NADP(+) = a di-trans,poly-cis-polyprenal + NADPH + H(+) [RHEA:80727]
Other members. Genes: DEA37_0006252 (A0A5J4N3J7), DEA37_0003474 (A0A5J4N4V9), DEA37_0005460 (A0A5J4N4Y0), DEA37_0001945 (A0A5J4N556), DEA37_0001134 (A0A5J4N9C5), DEA37_0005917 (A0A5J4NDU2), DEA37_0005916 (A0A5J4NDU7), DEA37_0011690 (A0A5J4NDW9), DEA37_0009544 (A0A5J4NER4), DEA37_0014175 (A0A5J4NFW9), DEA37_0006360 (A0A5J4NIW7), DEA37_0014270 (A0A5J4NP22), DEA37_0012319 (A0A5J4NQX3), DEA37_0008665 (A0A5J4NR10), DEA37_0013968 (A0A5J4NSV9), DEA37_0001103 (A0A5J4NVI9), DEA37_0007946 (A0A5J4NVM1), DEA37_0001100 (A0A5J4NWF0), DEA37_0003265 (A0A5J4NWY8), DEA37_0000054 (A0A5J4NX28), DEA37_0003684 (A0A5J4NXY8), DEA37_0013430 (A0A5J4P0F7), DEA37_0011018 (A0A5J4P0J4), DEA37_0001822 (A0A5J4P0R8), DEA37_0003923 (A0A5J4P1L4), DEA37_0010293 (A0A5J4P1S3)
